Organism: Sphingobium ummariense RL-3. Proteins placed by automatic annotation (unreviewed entries).

Member: 3-hydroxyisobutyrate dehydrogenase (EC 1.1.1.31). Genes: M529_14915 (T0J0C9)
  3-hydroxy-2-methylpropanoate + NAD(+) = 2-methyl-3-oxopropanoate + NADH + H(+) [RHEA:17681]

Pathway: L-valine degradation (amino-acid degradation) in Sphingobium ummariense RL-3.
